UMP biosynthesis via salvage pathway in Psychroflexus halocasei

Class: Pyrimidine metabolism. Proteins placed by automatic annotation (unreviewed entries).

Sub-pathway: UMP from uridine
Step 1 of 1: uridine/cytidine kinase (EC 2.7.1.48). Genes: SAMN05421540_11232 (A0A1H4DM09)
  cytidine + ATP = CMP + ADP + H(+) [RHEA:24674]
  uridine + ATP = UMP + ADP + H(+) [RHEA:16825]
